# Zfp688
Organism: Mus musculus (translated from human by orthology)
Identifier: E9Q5M9

Regulation collected from pathway and interaction resources:
Binding partners, no direction known: Card9 [HINT, HuRI; PMID 26871637]; Mkrn3 [HINT, HuRI; PMID 26871637]